Fatty acid biosynthesis in Ephemeroptericola cinctiostellae

Class: Lipid metabolism. Proteins placed by automatic annotation (unreviewed entries).

Member: enoyl-[acyl-carrier-protein] reductase (NADH) (EC 1.3.1.9). Genes: fabI (DTO96_100212, A0A345D816)
  a 2,3-saturated acyl-[ACP] + NAD(+) = a (2E)-enoyl-[ACP] + NADH + H(+) [RHEA:10240]
Member: beta-ketoacyl-[acyl-carrier-protein] synthase III (EC 2.3.1.180). Genes: fabH_1 (DTO96_101439, A0A345DBG8), fabH_2 (DTO96_101521, A0A345DBP7)
  malonyl-[ACP] + acetyl-CoA + H(+) = 3-oxobutanoyl-[ACP] + CO2 + CoA [RHEA:12080]
Member: 3-oxoacyl-[acyl-carrier-protein] reductase (EC 1.1.1.100). Genes: fabG_2 (DTO96_101523, A0A345DBP9)
  a (3R)-hydroxyacyl-[ACP] + NADP(+) = a 3-oxoacyl-[ACP] + NADPH + H(+) [RHEA:17397]
Member: beta-ketoacyl-[acyl-carrier-protein] synthase I (EC 2.3.1.41); beta-ketoacyl-[acyl-carrier-protein] synthase II (EC 2.3.1.179). Genes: fabF (DTO96_101469, A0A345DBJ7)
  a fatty acyl-[ACP] + malonyl-[ACP] + H(+) = a 3-oxoacyl-[ACP] + holo-[ACP] + CO2 [RHEA:22836]
  (9Z)-hexadecenoyl-[ACP] + malonyl-[ACP] + H(+) = 3-oxo-(11Z)-octadecenoyl-[ACP] + holo-[ACP] + CO2 [RHEA:55040]
Other members. Genes: accB (DTO96_100439, A0A345D8P1), acpP (DTO96_101468, A0A345DBJ6)
